Pathway: Vitamin B6 metabolism - Ligilactobacillus animalis
KEGG pathway lani00750
Organism: Ligilactobacillus animalis (Prokaryotes > Bacteria > Bacilli > Ligilactobacillus)
Genes are placed on KEGG's reference pathway by orthology. The organism may not use every step.
Only part of this genome's gene assignments is listed here.
Class: Metabolism > Metabolism of cofactors and vitamins

[Reactions]
  2-Oxo-3-hydroxy-4-phosphobutanoate <=> O-Phospho-4-hydroxy-L-threonine. O-Phospho-4-hydroxy-L-threonine + 2-Oxoglutarate <=> 2-Oxo-3-hydroxy-4-phosphobutanoate + L-Glutamate (R05085, EC 2.6.1.52). Catalysed by phosphoserine aminotransferase: serC (FAX13_09975).
  Pyridoxal => Pyridoxal phosphate. ATP + Pyridoxal <=> ADP + Pyridoxal phosphate (R00174, EC 2.7.1.35). Catalysed by pyridoxine kinase: FAX13_00415.
  Pyridoxine => Pyridoxine phosphate. ATP + Pyridoxine <=> ADP + Pyridoxine phosphate (R01909, EC 2.7.1.35). Catalysed by pyridoxine kinase: FAX13_00415.
  Pyridoxamine => Pyridoxamine phosphate. ATP + Pyridoxamine <=> ADP + Pyridoxamine phosphate (R02493, EC 2.7.1.35). Catalysed by pyridoxine kinase: FAX13_00415.
